# Benzoate degradation - Mycolicibacterium rhodesiae
KEGG pathway mrh00362
Organism: Mycolicibacterium rhodesiae (Prokaryotes > Bacteria > Actinomycetota > Mycolicibacterium)
Derived from the reference map by orthology, which does not show that the pathway is active here.
Class: Metabolism > Xenobiotics biodegradation and metabolism

Catechol ortho-cleavage, catechol => 3-oxoadipate (module M00568, partly present):
Step 1: Catechol => cis,cis-Muconate. Catechol + Oxygen <=> cis,cis-Muconate (R00817, EC 1.13.11.1). Catalysed by catechol 1,2-dioxygenase: MycrhN_1739.
Step 2: cis,cis-Muconate <=> (S)-5-Oxo-2,5-dihydrofuran-2-acetate. Reaction R06989. No gene is listed for this step.
Step 3: (S)-5-Oxo-2,5-dihydrofuran-2-acetate <=> 2-Oxo-2,3-dihydrofuran-5-acetate (R06990, EC 5.3.3.4). Catalysed by muconolactone D-isomerase: MycrhN_1740.
Step 4: 2-Oxo-2,3-dihydrofuran-5-acetate => 3-Oxoadipate. 2-Oxo-2,3-dihydrofuran-5-acetate + H2O <=> 3-Oxoadipate (R02991, EC 3.1.1.24). Catalysed by 3-oxoadipate enol-lactonase: MycrhN_1306; 3-oxoadipate enol-lactonase / 4-carboxymuconolactone decarboxylase: MycrhN_3220.

Further reactions:
* 2-Hydroxycyclohexane-1-carbonyl-CoA => 2-Oxocyclohexane-1-carbonyl-CoA. 2-Hydroxycyclohexane-1-carbonyl-CoA + NAD+ <=> 2-Oxocyclohexane-1-carbonyl-CoA + NADH + H+ (R05582, EC 1.1.1.-). Catalysed by 2-hydroxycyclohexanecarboxyl-CoA dehydrogenase: MycrhN_0052, MycrhN_0106, MycrhN_3026, MycrhN_3953, MycrhN_3990, MycrhN_4028, MycrhN_5805, MycrhN_6195.
* Cyclohexane-1-carboxylate => trans-4-Hydroxycyclohexanecarboxylate. Cyclohexane-1-carboxylate + 2 Reduced ferredoxin + Oxygen + 2 H+ <=> trans-4-Hydroxycyclohexanecarboxylate + 2 Oxidized ferredoxin + H2O (R13327, EC 1.14.15.40). Catalysed by 3-phenylpropionate/trans-cinnamate dioxygenase ferredoxin reductase component: MycrhN_0184, MycrhN_0797, MycrhN_3132, MycrhN_4857, MycrhN_5186; ferredoxin, 2Fe-2S: MycrhN_3131, MycrhN_5184.
* 2-Hydroxy-2,4-pentadienoate => 4-Hydroxy-2-oxopentanoate. 2-Hydroxy-2,4-pentadienoate + H2O <=> 4-Hydroxy-2-oxopentanoate (R02601, EC 4.2.1.80). Catalysed by 2-keto-4-pentenoate hydratase: MycrhN_2294, MycrhN_2955, MycrhN_3139.
* 4-Hydroxy-2-oxopentanoate => Acetaldehyde + Pyruvate. Acetaldehyde + Pyruvate <=> 4-Hydroxy-2-oxopentanoate (R00750, EC 4.1.3.39). Catalysed by 4-hydroxy 2-oxovalerate aldolase: MycrhN_2296.
* Acetaldehyde <=> Acetyl-CoA. Acetaldehyde + CoA + NAD+ <=> Acetyl-CoA + NADH + H+ (R00228, EC 1.2.1.10). Catalysed by acetaldehyde dehydrogenase: MycrhN_2295.
* 3-Oxoadipate => 3-Oxoadipyl-CoA. Succinyl-CoA + 3-Oxoadipate <=> Succinate + 3-Oxoadipyl-CoA (R02990, EC 2.8.3.6). Catalysed by 3-oxoadipate CoA-transferase, alpha subunit: MycrhN_3221; 3-oxoadipate CoA-transferase, beta subunit: MycrhN_3222.
* 3-Oxoadipyl-CoA => Succinyl-CoA + Acetyl-CoA. Succinyl-CoA + Acetyl-CoA <=> CoA + 3-Oxoadipyl-CoA (R00829, EC 2.3.1.16). Catalysed by acetyl-CoA acyltransferase: MycrhN_2269, MycrhN_2285, MycrhN_3371, MycrhN_3492, MycrhN_3593, MycrhN_3966, MycrhN_5420, MycrhN_6068.
* 3,4-Dihydroxybenzoate => 3-Carboxy-cis,cis-muconate. 3,4-Dihydroxybenzoate + Oxygen <=> 3-Carboxy-cis,cis-muconate (R01631, EC 1.13.11.3). Catalysed by protocatechuate 3,4-dioxygenase, alpha subunit: MycrhN_3166, MycrhN_3218; protocatechuate 3,4-dioxygenase, beta subunit: MycrhN_3217.
* 3-Carboxy-cis,cis-muconate => 2-Carboxy-2,5-dihydro-5-oxofuran-2-acetate. 2-Carboxy-2,5-dihydro-5-oxofuran-2-acetate <=> 3-Carboxy-cis,cis-muconate (R03307, EC 5.5.1.2). Catalysed by 3-carboxy-cis,cis-muconate cycloisomerase: MycrhN_3219.
* 2-Carboxy-2,5-dihydro-5-oxofuran-2-acetate <=> 2-Oxo-2,3-dihydrofuran-5-acetate. 2-Carboxy-2,5-dihydro-5-oxofuran-2-acetate <=> 2-Oxo-2,3-dihydrofuran-5-acetate + CO2 (R03470, EC 4.1.1.44). Catalysed by 4-carboxymuconolactone decarboxylase: MycrhN_0046, MycrhN_2166, MycrhN_2417, MycrhN_3952, MycrhN_3960, MycrhN_6284; 3-oxoadipate enol-lactonase / 4-carboxymuconolactone decarboxylase: MycrhN_3220.
* Parapyruvate => Pyruvate. Parapyruvate <=> 2 Pyruvate (R00008, EC 4.1.3.17). Catalysed by 4-hydroxy-4-methyl-2-oxoglutarate aldolase: MycrhN_3135.
* Pimeloyl-CoA => 6-Carboxyhex-2-enoyl-CoA. Pimeloyl-CoA + NAD+ <=> 6-Carboxyhex-2-enoyl-CoA + NADH + H+ (R05311, EC 1.3.1.62). Catalysed by pimeloyl-CoA dehydrogenase large subunit: MycrhN_4704; pimeloyl-CoA dehydrogenase small subunit: MycrhN_6091.
* 3-Hydroxypimeloyl-CoA => 3-Oxopimeloyl-CoA. 3-Hydroxypimeloyl-CoA + NAD+ <=> 3-Oxopimeloyl-CoA + NADH + H+ (R05305, EC 1.1.1.35). Catalysed by 3-hydroxyacyl-CoA dehydrogenase / enoyl-CoA hydratase / 3-hydroxybutyryl-CoA epimerase: MycrhN_2617.
* 3-Oxopimeloyl-CoA => Glutaryl-CoA. 3-Oxopimeloyl-CoA + CoA <=> Glutaryl-CoA + Acetyl-CoA (R05586, EC 2.3.1.16). Catalysed by acetyl-CoA acyltransferase: MycrhN_2269, MycrhN_2285, MycrhN_3371, MycrhN_3492, MycrhN_3593, MycrhN_3966, MycrhN_5420, MycrhN_6068.
* Crotonoyl-CoA => (S)-3-Hydroxybutanoyl-CoA. (S)-3-Hydroxybutanoyl-CoA <=> Crotonoyl-CoA + H2O (R03026, EC 4.2.1.17). Catalysed by enoyl-CoA hydratase: MycrhN_3506, MycrhN_4099, MycrhN_5293, MycrhN_5967; 3-hydroxyacyl-CoA dehydrogenase / enoyl-CoA hydratase / 3-hydroxybutyryl-CoA epimerase: MycrhN_2617.
* (S)-3-Hydroxybutanoyl-CoA => Acetoacetyl-CoA. (S)-3-Hydroxybutanoyl-CoA + NADP+ <=> Acetoacetyl-CoA + NADPH + H+ (R01976, EC 1.1.1.157). Catalysed by 3-hydroxybutyryl-CoA dehydrogenase: MycrhN_1175.
* Acetoacetyl-CoA => Acetyl-CoA. 2 Acetyl-CoA <=> CoA + Acetoacetyl-CoA (R00238, EC 2.3.1.16, 2.3.1.9). Catalysed by acetyl-CoA C-acetyltransferase: MycrhN_2269, MycrhN_2285, MycrhN_0943, MycrhN_1482, MycrhN_2312, MycrhN_2616, MycrhN_3024, MycrhN_3108, MycrhN_3317, MycrhN_3510, MycrhN_3850, MycrhN_4854, MycrhN_5191, MycrhN_6068, MycrhN_6080; acetyl-CoA acyltransferase: MycrhN_2269, MycrhN_2285, MycrhN_3371, MycrhN_3492, MycrhN_3593, MycrhN_3966, MycrhN_5420, MycrhN_6068.
* 2,3-Dihydroxybenzoate => Catechol. 2,3-Dihydroxybenzoate <=> Catechol + CO2 (R00821, EC 4.1.1.46). Catalysed by 2,3-dihydroxybenzoate decarboxylase: MycrhN_5452.
* (1E)-4-Oxobut-1-ene-1,2,4-tricarboxylate => 4-Carboxy-4-hydroxy-2-oxoadipate. 4-Carboxy-4-hydroxy-2-oxoadipate <=> (1E)-4-Oxobut-1-ene-1,2,4-tricarboxylate + H2O (R04478, EC 4.2.1.83). Catalysed by 4-oxalmesaconate hydratase: MycrhN_3136.
* 4-Carboxy-4-hydroxy-2-oxoadipate <=> Oxaloacetate + Pyruvate (R00350, EC 4.1.3.17). Catalysed by 4-hydroxy-4-methyl-2-oxoglutarate aldolase: MycrhN_3135.

Compounds on the reference map, across all species:
Pyruvate; Acetyl-CoA; Oxaloacetate; Acetaldehyde; Catechol; Succinyl-CoA; Phenol; 4-Hydroxybenzoate; Benzoate; 2,3-Dihydroxybenzoate; 3,4-Dihydroxybenzoate; Acetoacetyl-CoA; Benzoyl-CoA; Glutaryl-CoA; Hydroquinone; 3-Hydroxybenzoate; 2-Hydroxy-2,4-pentadienoate; 2,5-Dihydroxybenzoate; 2-Hydroxymuconate semialdehyde; 3-Oxoadipate; Crotonoyl-CoA; Pimeloyl-CoA; (S)-3-Hydroxybutanoyl-CoA; 3-Carboxy-cis,cis-muconate; 2-Carboxy-2,5-dihydro-5-oxofuran-2-acetate; Benzene; Resorcinol; 2-Maleylacetate; 3-Oxoadipyl-CoA; Glutaconyl-1-CoA; cis,cis-Muconate; 2-Hydroxymuconate; 4-Methoxybenzoate; Benzene-1,2,4-triol; 4-Hydroxybenzoyl-CoA; gamma-Oxalocrotonate; 2-Oxo-2,3-dihydrofuran-5-acetate; 4-Hydroxy-2-oxopentanoate; 2-Pyrone-4,6-dicarboxylate; 3-Hydroxy-cis,cis-muconate; 4-Oxocyclohexanecarboxylate; cis-1,2-Dihydrobenzene-1,2-diol; 4-Carboxy-4-hydroxy-2-oxoadipate; (1E,3E)-4-Hydroxybuta-1,3-diene-1,2,4-tricarboxylate; trans-4-Hydroxycyclohexanecarboxylate; (1E)-4-Oxobut-1-ene-1,2,4-tricarboxylate; 3-Carboxy-2-hydroxymuconate semialdehyde; 4-Carboxy-2-hydroxymuconate semialdehyde; 3-Carboxy-2,5-dihydro-5-oxofuran-2-acetate; 2-Hydroxy-2-hydropyrone-4,6-dicarboxylate; Parapyruvate; 4-Methylene-2-oxoglutarate; (1R,6S)-1,6-Dihydroxycyclohexa-2,4-diene-1-carboxylate; Cyclohexa-1,5-diene-1-carbonyl-CoA; 2-Aminobenzenesulfonate; 3-Sulfocatechol; 3-Hydroxypimeloyl-CoA; 3-Oxopimeloyl-CoA; 6-Carboxyhex-2-enoyl-CoA; 6-Hydroxycyclohex-1-ene-1-carbonyl-CoA; Cyclohexa-2,5-diene-1-carbonyl-CoA; Cyclohexa-1,4-diene-1-carbonyl-CoA; Cyclohex-1-ene-1-carbonyl-CoA; 2-Hydroxycyclohexane-1-carbonyl-CoA; 2-Oxocyclohexane-1-carbonyl-CoA; 6-Oxocyclohex-1-ene-1-carbonyl-CoA; Cyclohexane-1-carboxylate; Cyclohexane-1-carbonyl-CoA; 5-Carboxy-2-pentenoyl-CoA; (S)-5-Oxo-2,5-dihydrofuran-2-acetate; 3,4-Didehydroadipyl-CoA; 3,4-Didehydroadipyl-CoA semialdehyde; 2,3-Epoxy-2,3-dihydrobenzoyl-CoA; 2,6-Dihydroxybenzoate; cis-4-Hydroxycyclohexane-1-carboxylate; 4-Oxocyclohex-2-ene-1-carboxylate; 4-Oxocyclohex-2,5-dienecarboxylate

Related pathways:
* Glycolysis / Gluconeogenesis; Citrate cycle (TCA cycle); Tyrosine metabolism; Phenylalanine metabolism; Chlorocyclohexane and chlorobenzene degradation; Aminobenzoate degradation; Folate biosynthesis
